XMP biosynthesis via de novo pathway in Aspergillus carbonarius ITEM 5010

Class: Purine metabolism. Proteins placed by automatic annotation (unreviewed entries).

Sub-pathway: XMP from IMP
Step 1 of 1: IMP dehydrogenase (EC 1.1.1.205). Genes: ASPCADRAFT_207394 (A0A1R3RNI2)
  IMP + NAD(+) + H2O = XMP + NADH + H(+) [RHEA:11708]
